# Protein modification > glycosylation > N-linked glycosylation > dolichol-phosphate-linked oligosaccharide precursor assembly > alpha-1,2-mannosyltransferase (ALG9)

Organism: Brassica oleracea
Source: MapMan bin assignment (PLAZA 5.0)

Genes assigned to this bin (2):
- BolC5t30227H
- BolC8t49386H

Identifier: 18.1.1.4.8
Parent bin: Protein modification > glycosylation > N-linked glycosylation > dolichol-phosphate-linked oligosaccharide precursor assembly
